Organism: Tindallia magadiensis. Proteins placed by automatic annotation (unreviewed entries).

Sub-pathway: N-formimidoyl-L-glutamate from L-histidine
Step 1 of 3: histidine ammonia-lyase (EC 4.3.1.3). Genes: hutH (SAMN05192551_104184, A0A1I3E004)
  L-histidine = trans-urocanate + NH4(+) [RHEA:21232]
Step 2 of 3: urocanate hydratase (EC 4.2.1.49). Genes: SAMN05192551_104181 (A0A1I3DZR5)
  4-imidazolone-5-propanoate = trans-urocanate + H2O [RHEA:13101]
Step 3 of 3: imidazolonepropionase (EC 3.5.2.7). Genes: hutI (SAMN05192551_104180, A0A1I3DZP3)
  4-imidazolone-5-propanoate + H2O = N-formimidoyl-L-glutamate [RHEA:23660]

Sub-pathway: L-glutamate from N-formimidoyl-L-glutamate (hydrolase route)
Step 1 of 1: formimidoylglutamase (EC 3.5.3.8). Genes: hutG (SAMN05192551_101541, A0A1I3B2N4)
  N-formimidoyl-L-glutamate + H2O = formamide + L-glutamate [RHEA:22492]

Not placed at a step:
Other members. Genes: SAMN05192551_104179 (A0A1I3DZR4), SAMN05192551_105161 (A0A1I3ET81)

Pathway: L-histidine degradation into L-glutamate (amino-acid degradation) in Tindallia magadiensis.
